Solute transport > carrier-mediated transport > DMT superfamily > NST-TPT group > nucleotide sugar transporter (CSTLP)
Oryza brachyantha, MapMan bin assignment (PLAZA 5.0)

Identifier: 24.2.1.1.7
Parent bin: Solute transport > carrier-mediated transport > DMT superfamily > NST-TPT group

Genes assigned to this bin (3):
- OB02G40620
- LOC102721851 (CMP-sialic acid transporter 1)
- LOC102713100 (CMP-sialic acid transporter 2)
